L-alanine metabolism (PW000788)

Organism: Escherichia coli K-12 MG1655
Source: ECMDB

Reactions of these enzymes among the pathway's metabolites
1. L-Alanine => D-Alanine (PMID 22102590); enzyme: Alanine racemase, biosynthetic (alr), Alanine racemase, catabolic (dadX)
2. 2 D-Alanine + Adenosine triphosphate => D-Alanyl-D-alanine + Adenosine diphosphate + Phosphate + ADP; enzyme: D-alanine--D-alanine ligase A (ddlA), D-alanine--D-alanine ligase B (ddlB)
3. 2 D-Alanine + Adenosine triphosphate => D-Alanyl-D-alanine + Adenosine diphosphate + Phosphate; enzyme: D-alanine--D-alanine ligase A (ddlA), D-alanine--D-alanine ligase B (ddlB)
4. D-Alanine + Water + Quinone => Ammonium + Pyruvic acid + Hydroquinone; enzyme: D-amino acid dehydrogenase small subunit (dadA)
5. L-Valine + Pyruvic acid => L-Alanine + a-Ketoisovaleric acid; enzyme: Valine--pyruvate aminotransferase (avtA)

Proteins
Alanine racemase, biosynthetic (alr, b4053, P0A6B4); Alanine racemase, catabolic (dadX, b1190, P29012); Branched-chain-amino-acid aminotransferase (ilvE, b3770, P0AB80); Cysteine desulfurase (iscS, b2530, P0A6B7); D-alanine--D-alanine ligase A (ddlA, b0381, P0A6J8); D-alanine--D-alanine ligase B (ddlB, b0092, P07862); D-amino acid dehydrogenase small subunit (dadA, b1189, P0A6J5); Uncharacterized aminotransferase yfbQ (yfbQ, b2290, P0A959); Uncharacterized aminotransferase yfdZ (yfdZ, b2379, P77434); Valine--pyruvate aminotransferase (avtA, b3572, P09053)

Metabolites
ADP; Adenosine triphosphate; Ammonium; D-Alanine; D-Alanyl-D-alanine; Hydroquinone; L-Alanine; L-Cysteine; L-Glutamate; L-Valine; Oxoglutaric acid; Phosphate; Pyruvic acid; Quinone; Water; a-Ketoisovaleric acid